RrC10366_p1 targets (part 2 of 2)
Raphanus raphanistrum, PlantRegMap

Method: promoter scan with the factor's binding motif, no further support

Genes with the motif in their promoter, continued:
RrC16275_p1, RrC493_p4, RrC13987_p2, RrC125_p1, RrC86_p4, RrC24789_p1, RrC320_p3, RrC1163_p5, RrC814_p4, RrC3703_p1, RrC2461_p1, RrC83_p1, RrC7771_p1, RrC18862_p2, RrC6232_p1, RrC1236_p2, RrC17511_p1, RrC211_p6, RrC4383_p1, RrC4091_p2, RrC2339_p2, RrC6307_p2, RrC26_p9, RrC7672_p1, RrC647_p6,
RrC3752_p4, RrC18786_p1, RrC7587_p3, RrC16545_p1, RrC684_p2, RrC380_p7, RrC1924_p1, RrC1012_p4, RrC156_p15, RrC2_p6, RrC149_p5, RrC10676_p1, RrC31099_p1, RrC713_p3, RrC3618_p2, RrC5169_p1, RrC2110_p1, RrC43_p2, RrC20_p15, RrC15176_p1, RrC27438_p2, RrC12433_p1, RrC2172_p2, RrC2548_p4, RrC2320_p1,
RrC4527_p3, RrC5558_p3, RrC15520_p1, RrC1750_p3, RrC58_p7, RrC3708_p1, RrC4651_p2, RrC313_p13, RrC14045_p2, RrC32_p11, RrC3563_p2, RrC2378_p3, RrC1584_p5, RrC830_p1, RrC508_p5, RrC40645_p1, RrC2874_p5, RrC4898_p3, RrC20660_p2, RrC5444_p2, RrC15_p2, RrC173_p10, RrC20513_p1, RrC351_p6, RrC451_p6,
RrC1987_p2, RrC3393_p5, RrC20_p17, RrC18427_p1, RrC4382_p3, RrC1677_p2, RrC17410_p1, RrC499_p5, RrC12874_p1, RrC2686_p1, RrC655_p3, RrC362_p4, RrC9085_p1, RrC8895_p1, RrC2463_p1, RrC1524_p2, RrC20115_p2, RrC335_p3, RrC14134_p1, RrC1526_p5, RrC5199_p1, RrC732_p10, RrC7848_p1, RrC483_p6, RrC1873_p3,
RrC2148_p4, RrC5558_p1, RrC234_p11, RrC784_p5, RrC1140_p1, RrC10496_p2, RrC833_p4, RrC7_p8, RrC10638_p1, RrC18331_p1, RrC21233_p1, RrC9091_p3, RrC231_p6, RrC2122_p3, RrC17101_p1, RrC94_p6, RrC8677_p1, RrC17114_p1, RrC1979_p1, RrC4016_p3, RrC2374_p1, RrC803_p2, RrC16319_p1, RrC23120_p1, RrC489_p5,
RrC6858_p1, RrC1102_p2, RrC4023_p3, RrC16414_p2, RrC372_p10, RrC31598_p1, RrC10585_p1, RrC8723_p1, RrC3722_p2, RrC2474_p4, RrC2457_p3, RrC886_p3, RrC325_p2, RrC1542_p2, RrC28472_p1, RrC5125_p2, RrC4044_p3, RrC1666_p3, RrC3648_p2, RrC8969_p1, RrC1752_p3, RrC19_p2, RrC3688_p1, RrC807_p5, RrC21110_p1,
RrC1931_p2, RrC8263_p1, RrC17649_p2, RrC3476_p2, RrC1345_p4, RrC51379_p1, RrC5374_p1, RrC16954_p1, RrC3944_p5, RrC2137_p5, RrC6334_p2, RrC4372_p3, RrC2931_p3, RrC3640_p2, RrC9156_p1, RrC22836_p1, RrC13614_p1, RrC572_p3, RrC8688_p1, RrC8080_p2, RrC952_p3, RrC18881_p1, RrC7027_p2, RrC1611_p1, RrC2250_p1,
RrC48_p4, RrC609_p3, RrC44520_p1, RrC27413_p1, RrC13956_p2, RrC728_p4, RrC30947_p1, RrC333_p5, RrC5032_p1, RrC570_p3, RrC7002_p2, RrC12446_p1, RrC23832_p1, RrC351_p7, RrC5958_p2, RrC8298_p1, RrC11375_p2, RrC160_p4, RrC2452_p1, RrC2088_p1, RrC12504_p2, RrC7922_p1, RrC27441_p1, RrC12362_p2, RrC15128_p1,
RrC13509_p2, RrC28618_p1, RrC2672_p1, RrC9359_p1, RrC6775_p2, RrC4588_p3, RrC2110_p2, RrC424_p1, RrC614_p2, RrC2369_p3, RrC23797_p3, RrC8224_p2, RrC442_p1, RrC15799_p1, RrC24680_p1, RrC8690_p2, RrC2368_p5, RrC17242_p2, RrC2033_p3, RrC12165_p2, RrC2319_p2, RrC35001_p1, RrC847_p3, RrC7996_p3, RrC12761_p3,
RrC217_p5, RrC8123_p2, RrC779_p7, RrC29638_p1, RrC13490_p1, RrC5505_p1, RrC6850_p2, RrC10872_p1, RrC1014_p1, RrC21623_p1, RrC580_p7, RrC658_p5, RrC4952_p3, RrC426_p5, RrC1911_p4, RrC77_p1, RrC15317_p1, RrC8766_p2, RrC37_p10, RrC2015_p3, RrC3967_p3, RrC61_p2, RrC13660_p3, RrC14389_p1, RrC1600_p2,
RrC3044_p1, RrC7841_p2, RrC8077_p2, RrC169_p9, RrC17015_p1, RrC119_p10, RrC3666_p1, RrC1904_p2, RrC648_p4, RrC2124_p3, RrC909_p4, RrC1588_p5, RrC9042_p2, RrC15479_p1, RrC2514_p4, RrC1336_p1, RrC10699_p2, RrC2305_p1, RrC2255_p5, RrC26857_p1, RrC3873_p2, RrC413_p10, RrC926_p3, RrC413_p8, RrC7559_p1,
RrC12251_p1, RrC3351_p3, RrC1313_p1, RrC17049_p1, RrC63_p13, RrC4536_p1, RrC1774_p3, RrC8888_p4, RrC4053_p1, RrC4666_p3, RrC18291_p1, RrC3423_p1, RrC1443_p2, RrC30720_p1, RrC4294_p1, RrC13625_p1, RrC3028_p5, RrC1004_p1, RrC47_p2, RrC399_p1, RrC6325_p2, RrC47984_p1, RrC2950_p3, RrC2079_p2, RrC7837_p1,
RrC597_p3, RrC120_p10, RrC10382_p2, RrC7741_p1, RrC12550_p1, RrC3231_p4, RrC4510_p2, RrC228_p9, RrC147_p10, RrC12179_p1, RrC1360_p1, RrC286_p4, RrC4007_p3, RrC764_p6, RrC9998_p1, RrC5864_p1, RrC3147_p2, RrC1223_p2, RrC1879_p4, RrC4766_p1, RrC36_p9, RrC12073_p1, RrC24775_p1, RrC4773_p2, RrC7968_p1,
RrC8031_p2, RrC43812_p1, RrC10996_p2, RrC12312_p1, RrC4471_p2, RrC3596_p1, RrC4622_p1, RrC3454_p2, RrC7977_p1, RrC17849_p2, RrC3342_p1, RrC12918_p1, RrC13595_p1, RrC7095_p3, RrC61_p6, RrC873_p6, RrC4325_p1, RrC4763_p3, RrC80_p1, RrC2265_p1, RrC138_p2, RrC15480_p1, RrC181_p9, RrC1153_p2, RrC15619_p1,
RrC2977_p1, RrC12779_p1, RrC1570_p2, RrC15767_p2, RrC3783_p3, RrC2581_p2, RrC2104_p1, RrC815_p1, RrC5849_p2, RrC13101_p1, RrC742_p4, RrC10568_p1, RrC125_p2, RrC932_p5, RrC21794_p1, RrC5_p7, RrC2139_p2, RrC961_p3, RrC413_p9, RrC8894_p3, RrC15183_p1, RrC10733_p2, RrC1829_p3, RrC2_p19, RrC10882_p2,
RrC3187_p2, RrC2_p20, RrC1099_p5, RrC2729_p1, RrC1668_p4, RrC6935_p1, RrC28362_p1, RrC3395_p7, RrC28245_p1, RrC2786_p1, RrC3048_p1, RrC400_p2, RrC4633_p1, RrC19775_p1, RrC8722_p1, RrC19606_p1, RrC484_p7, RrC97_p4, RrC20376_p1, RrC9002_p2, RrC380_p8, RrC2173_p1, RrC3660_p5, RrC193_p6, RrC519_p1,
RrC10263_p1, RrC4452_p2, RrC7996_p1, RrC3150_p1, RrC350_p4, RrC5013_p5, RrC27185_p1, RrC60_p2, RrC16440_p1, RrC2456_p1, RrC4681_p3, RrC3229_p4, RrC5637_p1, RrC2315_p2, RrC2871_p2, RrC2225_p1, RrC5648_p3, RrC807_p7, RrC120_p4, RrC7654_p1, RrC5698_p2, RrC892_p3, RrC10371_p2, RrC328_p4, RrC5_p10,
RrC5417_p2, RrC4987_p2, RrC17735_p1, RrC18864_p1, RrC1999_p3, RrC4062_p1, RrC9_p9, RrC2542_p1, RrC6820_p2, RrC220_p2, RrC12438_p1, RrC4649_p3, RrC509_p1, RrC5813_p1, RrC514_p1, RrC228_p6, RrC300_p9, RrC5772_p1, RrC6770_p1, RrC3092_p2, RrC301_p7, RrC43_p7, RrC1450_p2, RrC578_p1, RrC3401_p2,
RrC10112_p1, RrC772_p2, RrC1327_p1, RrC11528_p1, RrC692_p1, RrC3170_p1, RrC21254_p1, RrC5041_p3, RrC2095_p3, RrC1245_p4, RrC4008_p1, RrC3142_p2, RrC17866_p1, RrC13536_p1, RrC8397_p1, RrC1957_p3, RrC1555_p3, RrC2191_p2, RrC797_p4, RrC12824_p1, RrC3760_p2, RrC7044_p2, RrC4909_p2, RrC21761_p1, RrC8846_p1,
RrC1035_p3, RrC4298_p1, RrC5432_p3, RrC177_p2, RrC2303_p6, RrC347_p7, RrC8075_p3, RrC3646_p1, RrC2172_p3, RrC4156_p1, RrC5687_p1, RrC13_p17, RrC7541_p2, RrC6083_p1, RrC941_p5, RrC3333_p3, RrC6877_p1, RrC974_p2, RrC2330_p3, RrC6486_p2, RrC5449_p1, RrC11004_p1, RrC4686_p1, RrC692_p4, RrC2679_p1,
RrC1477_p3, RrC30201_p1, RrC8278_p1, RrC6056_p1, RrC3474_p3, RrC23940_p1, RrC7182_p1, RrC38923_p1, RrC3356_p2, RrC29351_p1, RrC9967_p1, RrC3430_p3, RrC2510_p4, RrC9_p8, RrC578_p3, RrC4981_p4, RrC987_p2, RrC6810_p3, RrC7818_p3, RrC2136_p3, RrC119_p3, RrC3238_p2, RrC3782_p4, RrC637_p5, RrC2770_p4,
RrC10445_p1, RrC3647_p1, RrC229_p5, RrC24523_p1, RrC3898_p2, RrC19059_p1, RrC3279_p1, RrC3982_p3, RrC160_p2, RrC3694_p1, RrC721_p2, RrC3211_p2, RrC1549_p5, RrC791_p1, RrC5507_p1, RrC7148_p2, RrC41_p8, RrC5574_p2, RrC20745_p1, RrC1918_p2, RrC10882_p3, RrC184_p1, RrC3322_p3, RrC3946_p1, RrC650_p8,
RrC152_p6, RrC3224_p1, RrC4016_p4, RrC4730_p2, RrC914_p6, RrC4285_p2, RrC2889_p2, RrC166_p4, RrC1380_p1, RrC6193_p1, RrC34337_p1, RrC25483_p1, RrC8295_p2, RrC433_p5, RrC1397_p5, RrC9148_p1, RrC994_p1, RrC2092_p4, RrC11028_p1, RrC4540_p1, RrC2146_p3, RrC8132_p1, RrC250_p3, RrC5024_p1, RrC19721_p1,
RrC196_p9, RrC3156_p3, RrC24203_p1, RrC13936_p1, RrC5311_p3, RrC9444_p2, RrC6015_p1, RrC1275_p1, RrC5846_p1, RrC8823_p2, RrC14145_p1, RrC4130_p3, RrC115_p14, RrC13562_p1, RrC1094_p1, RrC1236_p3, RrC7421_p2, RrC8413_p1, RrC801_p5, RrC16887_p2, RrC23403_p1, RrC12930_p1, RrC165_p8, RrC6378_p3, RrC30465_p1,
RrC4022_p1, RrC1836_p4, RrC11873_p1, RrC195_p7, RrC54133_p1, RrC10524_p1, RrC19739_p1, RrC3826_p3, RrC5147_p1, RrC6097_p2, RrC13499_p1, RrC39065_p1, RrC16610_p1, RrC24764_p1, RrC3114_p2, RrC3226_p1, RrC3_p8, RrC4470_p6, RrC2354_p1, RrC8512_p1, RrC16409_p1, RrC2_p11, RrC8894_p2, RrC5030_p1, RrC2139_p1,
RrC8331_p1, RrC45695_p1, RrC3490_p3, RrC9324_p1, RrC2702_p6, RrC2183_p3, RrC46_p5, RrC2684_p2, RrC494_p6, RrC1967_p2, RrC3768_p1, RrC13265_p1, RrC621_p1, RrC539_p1, RrC16212_p2, RrC4636_p2, RrC32108_p1, RrC6366_p1, RrC4246_p2, RrC2802_p1, RrC605_p3, RrC517_p3, RrC952_p4, RrC581_p2, RrC53221_p1,
RrC3180_p2, RrC7069_p2, RrC8287_p3, RrC26993_p2, RrC2931_p1, RrC2063_p4, RrC5318_p1, RrC245_p7, RrC2350_p1, RrC1382_p3, RrC1064_p3, RrC1952_p2, RrC1360_p5, RrC4457_p4, RrC237_p10, RrC5377_p1, RrC9941_p2, RrC10366_p1, RrC3832_p2, RrC1154_p1, RrC6819_p3, RrC5404_p2, RrC5675_p1, RrC3920_p5, RrC8085_p2,
RrC8183_p1, RrC8808_p1, RrC724_p6, RrC3787_p2, RrC183_p7, RrC2621_p2, RrC3749_p3, RrC244_p5, RrC895_p2, RrC9711_p1, RrC8329_p1, RrC12036_p1, RrC5922_p2, RrC239_p3, RrC881_p2, RrC27369_p1, RrC350_p5, RrC234_p8, RrC20539_p1, RrC4474_p2, RrC391_p7, RrC9701_p2, RrC9726_p1, RrC813_p1, RrC8102_p1,
RrC3415_p1, RrC291_p5, RrC12618_p1, RrC10922_p2, RrC339_p9, RrC5974_p1, RrC4606_p1, RrC10929_p2, RrC16920_p1, RrC3027_p1, RrC1767_p5, RrC802_p2, RrC872_p1, RrC6582_p2, RrC15381_p1, RrC5450_p1, RrC2020_p3, RrC14075_p1, RrC13835_p2, RrC13594_p1, RrC15095_p2, RrC2763_p3, RrC10913_p2, RrC4790_p1, RrC11993_p1,
RrC9262_p4, RrC29529_p1, RrC6226_p4, RrC2200_p3, RrC10139_p1, RrC11322_p1, RrC12650_p2, RrC1524_p3, RrC354_p4, RrC2275_p2, RrC67_p2, RrC6651_p1, RrC1589_p4, RrC16866_p1, RrC3701_p1, RrC397_p10, RrC4741_p1, RrC6074_p4, RrC21775_p1, RrC4127_p1, RrC55_p5, RrC693_p3, RrC11691_p1, RrC3686_p1, RrC23810_p1,
RrC13576_p1, RrC9105_p2, RrC837_p3, RrC126_p9, RrC39778_p1, RrC9928_p1, RrC20063_p1, RrC3307_p2, RrC5625_p1, RrC59_p2, RrC23385_p2, RrC7341_p1, RrC5879_p2, RrC418_p2, RrC4795_p1, RrC8065_p1, RrC345_p9, RrC13007_p1, RrC990_p4, RrC1072_p2, RrC3933_p2, RrC4072_p2, RrC403_p1, RrC2292_p1, RrC1328_p4,
RrC17675_p1, RrC5090_p1, RrC42279_p1, RrC365_p6, RrC210_p12, RrC12133_p1, RrC8273_p1, RrC4660_p2, RrC9372_p1, RrC7982_p1, RrC1883_p3, RrC953_p3, RrC3204_p3, RrC6407_p1, RrC1926_p3, RrC33960_p1, RrC3395_p3, RrC528_p2, RrC7525_p3, RrC8662_p4, RrC5089_p3, RrC20083_p1, RrC380_p6, RrC36691_p1, RrC740_p6,
RrC2532_p4, RrC5533_p1, RrC22_p6, RrC15747_p1, RrC10222_p2, RrC6717_p1, RrC731_p4, RrC18526_p1, RrC3821_p2, RrC344_p6, RrC5151_p1, RrC1749_p3, RrC10958_p1, RrC7959_p1, RrC3771_p3, RrC503_p4, RrC815_p5, RrC3014_p1, RrC35111_p1, RrC2090_p2, RrC1532_p3, RrC174_p12, RrC23035_p1, RrC1414_p2, RrC10014_p1,
RrC12540_p2, RrC14262_p1, RrC5356_p2, RrC22884_p1, RrC3975_p1, RrC11550_p2, RrC5375_p2, RrC5755_p1, RrC5086_p3, RrC10703_p1, RrC10839_p2, RrC3398_p1, RrC41_p7, RrC1017_p5, RrC889_p1, RrC15402_p1, RrC4161_p1, RrC128_p3, RrC5140_p1, RrC14342_p1, RrC5386_p2, RrC11268_p1, RrC2161_p2, RrC10506_p1, RrC1259_p4,
RrC6321_p1, RrC55_p17, RrC14429_p1, RrC3601_p2, RrC99_p4, RrC3747_p1, RrC1775_p4, RrC629_p3, RrC1902_p5, RrC31_p6, RrC1682_p6, RrC194_p4, RrC15914_p1, RrC60_p11, RrC4585_p3, RrC1853_p4, RrC904_p4, RrC7228_p1, RrC11051_p1, RrC7885_p1, RrC1517_p1, RrC4633_p2, RrC450_p2, RrC848_p2, RrC390_p4,
RrC4370_p1, RrC3739_p3, RrC1496_p5, RrC5077_p2, RrC8527_p2, RrC15927_p1, RrC602_p3, RrC21779_p1, RrC1035_p2, RrC882_p3, RrC39625_p1, RrC25911_p1, RrC8611_p3, RrC784_p4, RrC1575_p3, RrC14_p9, RrC2036_p4, RrC1993_p1, RrC96_p9, RrC504_p1, RrC16113_p2, RrC111_p1, RrC685_p4, RrC5892_p4, RrC63_p5,
RrC70_p8, RrC723_p7, RrC3567_p5, RrC22227_p1, RrC640_p4, RrC8026_p2, RrC1239_p5, RrC1243_p1, RrC8010_p2, RrC12606_p1, RrC18210_p1, RrC1959_p3, RrC7027_p1, RrC10776_p1, RrC25870_p1, RrC25117_p1, RrC355_p2, RrC1869_p5, RrC10564_p1, RrC7752_p1, RrC2866_p1, RrC8450_p1, RrC374_p2, RrC4521_p3, RrC4471_p3,
RrC693_p8, RrC22186_p1, RrC10929_p3, RrC5739_p2, RrC11359_p2, RrC13761_p1, RrC4322_p2, RrC3159_p5, RrC1955_p6, RrC3437_p2, RrC50616_p1, RrC1_p28, RrC1136_p4, RrC475_p1, RrC4459_p1, RrC11942_p2, RrC358_p4, RrC6982_p2, RrC9672_p1, RrC17695_p1, RrC10817_p2, RrC6527_p2, RrC975_p2, RrC8886_p2, RrC4918_p3,
RrC1312_p3, RrC12921_p1, RrC8026_p1, RrC2872_p1, RrC1191_p2, RrC653_p5, RrC13675_p1, RrC9440_p2, RrC1117_p8, RrC22202_p1, RrC541_p9, RrC2236_p1, RrC529_p5, RrC7260_p1, RrC2951_p2, RrC8404_p2, RrC2840_p2, RrC3255_p4, RrC5290_p2, RrC6124_p1, RrC13848_p1, RrC4804_p1, RrC18357_p1, RrC3136_p4, RrC72_p10,
RrC149_p1, RrC6324_p1, RrC546_p5, RrC4126_p2, RrC15563_p1, RrC53286_p1, RrC25746_p1, RrC2353_p6, RrC160_p3, RrC420_p4, RrC46537_p1, RrC7767_p1, RrC735_p2, RrC25281_p1, RrC6944_p1, RrC6044_p4, RrC15226_p1, RrC5209_p1, RrC7716_p4, RrC48_p11, RrC26265_p1, RrC4101_p1, RrC178_p1, RrC5377_p2, RrC9804_p1,
RrC3528_p1, RrC3960_p1, RrC16083_p1, RrC6622_p1, RrC13544_p2, RrC14568_p1, RrC33_p2, RrC60_p4, RrC6257_p1, RrC3017_p4, RrC21640_p1, RrC623_p5, RrC16126_p1, RrC1071_p4, RrC15142_p1, RrC15702_p1, RrC14885_p1, RrC1820_p3, RrC16007_p2, RrC3103_p1, RrC5918_p2, RrC2964_p4, RrC14023_p1, RrC3875_p1, RrC5427_p1,
RrC7818_p4, RrC584_p7, RrC9411_p1, RrC45542_p1, RrC3322_p4, RrC9867_p1, RrC7731_p2, RrC7421_p1, RrC1516_p7, RrC15304_p2, RrC12224_p1, RrC32612_p1, RrC9673_p1, RrC14742_p1, RrC757_p3, RrC5348_p1, RrC1896_p2, RrC89_p7, RrC126_p5, RrC2226_p1, RrC12780_p1, RrC2971_p2, RrC1570_p1, RrC4774_p2, RrC1126_p4,
RrC10127_p3, RrC16304_p1, RrC6462_p3, RrC1008_p5, RrC455_p6, RrC728_p3, RrC768_p3, RrC3851_p4, RrC3847_p3, RrC156_p2, RrC1711_p3, RrC1237_p2, RrC1155_p5, RrC11533_p1, RrC5771_p2, RrC1193_p2, RrC854_p4, RrC3072_p1, RrC119_p4, RrC1003_p1, RrC7609_p1, RrC343_p1, RrC734_p1, RrC2851_p1, RrC19662_p2,
RrC5725_p1, RrC147_p2, RrC3066_p1, RrC3908_p1, RrC7921_p6, RrC2087_p4, RrC468_p7, RrC19667_p1, RrC14774_p1, RrC7462_p2, RrC604_p4, RrC233_p5, RrC5647_p1, RrC9091_p2, RrC603_p5, RrC792_p8, RrC2178_p1, RrC222_p4, RrC2510_p3, RrC39330_p1, RrC300_p8, RrC3547_p4, RrC21243_p1, RrC12272_p1, RrC441_p3,
RrC770_p2, RrC425_p1, RrC6563_p1, RrC564_p2, RrC15504_p1, RrC1532_p6, RrC1369_p2, RrC4863_p5, RrC8361_p1, RrC174_p9, RrC2579_p5, RrC2296_p1, RrC3937_p1, RrC3985_p4, RrC1750_p1, RrC2073_p1, RrC12151_p1, RrC1453_p1, RrC3323_p3, RrC6486_p1, RrC3888_p1, RrC1708_p1, RrC1961_p4, RrC391_p1, RrC1619_p3,
RrC4970_p4, RrC10108_p3, RrC6879_p2, RrC7748_p1, RrC3690_p1, RrC707_p6, RrC2896_p2, RrC749_p4, RrC14399_p1, RrC4777_p1, RrC1944_p1, RrC8115_p2, RrC334_p3, RrC11908_p1, RrC121_p2, RrC212_p4, RrC45386_p1, RrC20418_p1, RrC6005_p3, RrC352_p6, RrC2971_p1, RrC27438_p1, RrC6064_p1, RrC6282_p1, RrC2935_p1,
RrC1327_p2, RrC13240_p2, RrC2212_p2, RrC1658_p2, RrC3341_p5, RrC9569_p1, RrC1646_p5, RrC2606_p1, RrC31586_p1, RrC1007_p1, RrC688_p7, RrC1905_p3, RrC4986_p1, RrC5541_p2, RrC57_p5, RrC25382_p1, RrC2188_p5, RrC28295_p1, RrC52196_p1, RrC11948_p1, RrC638_p5, RrC21952_p1, RrC745_p4, RrC11703_p1, RrC13014_p1,
RrC414_p4, RrC5350_p2, RrC191_p5, RrC7567_p1, RrC60_p12, RrC25815_p1, RrC15136_p2, RrC2112_p1, RrC7626_p2, RrC14270_p1, RrC28365_p1, RrC19329_p1, RrC4184_p2, RrC1497_p3, RrC1462_p1, RrC2085_p2, RrC11102_p1, RrC16701_p1, RrC4648_p3, RrC8704_p2, RrC459_p4, RrC99_p3, RrC619_p5, RrC5260_p1, RrC103_p1,
RrC7516_p2, RrC46746_p1, RrC1853_p3, RrC3285_p2, RrC500_p5, RrC4465_p3, RrC8173_p1, RrC8395_p2, RrC2982_p4, RrC22_p10, RrC9879_p1, RrC1219_p2, RrC3441_p4, RrC4046_p1, RrC191_p6, RrC16766_p1, RrC8096_p1, RrC167_p4, RrC7836_p2, RrC4835_p2, RrC1281_p1, RrC37434_p1, RrC3537_p1, RrC22207_p1, RrC7000_p1,
RrC8194_p3, RrC906_p6, RrC2959_p3, RrC2031_p6, RrC1320_p5, RrC97_p1, RrC14779_p3, RrC10592_p2, RrC1065_p1, RrC6872_p1, RrC9475_p1, RrC967_p3, RrC2719_p4, RrC257_p7, RrC12744_p1, RrC10054_p1, RrC10722_p1, RrC19405_p1, RrC480_p3, RrC9798_p1, RrC55037_p1, RrC6716_p2, RrC3810_p2, RrC1288_p4, RrC10496_p1,
RrC731_p2, RrC4303_p2, RrC3601_p4, RrC13660_p2, RrC1305_p5, RrC3596_p2, RrC13210_p2, RrC3258_p6, RrC4176_p1, RrC97_p7, RrC6778_p1, RrC20596_p1, RrC11391_p1, RrC119_p9, RrC2668_p4, RrC34216_p1, RrC17717_p1, RrC4313_p3, RrC16239_p2, RrC1489_p7, RrC22643_p2, RrC6142_p3, RrC1450_p3, RrC4889_p1, RrC6522_p2,
RrC36884_p1, RrC2972_p3, RrC5404_p1, RrC4395_p3, RrC3608_p3, RrC169_p1, RrC6410_p3, RrC12324_p1, RrC6307_p1, RrC10531_p1, RrC4478_p2, RrC5127_p1, RrC2293_p1, RrC22793_p1, RrC1249_p3, RrC4164_p3, RrC1_p13, RrC31634_p1, RrC19082_p1, RrC1243_p3, RrC43_p11, RrC30907_p1, RrC10937_p1, RrC4340_p1, RrC22799_p1,
RrC15538_p1, RrC4256_p1, RrC3379_p1, RrC9332_p1, RrC6869_p1, RrC28963_p1, RrC3454_p4, RrC1514_p2, RrC1243_p4, RrC9881_p2, RrC2869_p3, RrC10839_p3, RrC2575_p4, RrC3500_p2, RrC17258_p1, RrC1561_p7, RrC20155_p1, RrC12333_p2, RrC11665_p1, RrC8600_p4, RrC1936_p3, RrC7488_p1, RrC2804_p1, RrC300_p4, RrC13990_p1,
RrC4586_p4, RrC5847_p1, RrC2132_p1, RrC948_p2, RrC6984_p2, RrC2935_p2, RrC6915_p2, RrC2804_p2, RrC3196_p1, RrC38_p13, RrC1167_p3, RrC3476_p3, RrC1133_p2, RrC10850_p1, RrC2292_p2, RrC6102_p1, RrC12563_p1, RrC10550_p2, RrC29039_p1, RrC9803_p2, RrC1564_p2, RrC5219_p2, RrC18235_p1, RrC446_p2, RrC1062_p3,
RrC3487_p1, RrC884_p5, RrC12583_p1, RrC8110_p1, RrC942_p6, RrC12089_p1, RrC2702_p5, RrC7022_p1, RrC2356_p1, RrC20536_p2, RrC2959_p4, RrC11642_p1, RrC112_p7, RrC1130_p2, RrC4487_p1, RrC935_p1, RrC10250_p1, RrC7752_p2, RrC1743_p6, RrC359_p5, RrC17805_p1, RrC2190_p1, RrC4790_p3, RrC25739_p1, RrC567_p4,
RrC6861_p2, RrC21965_p1, RrC4906_p1, RrC378_p8, RrC28008_p1, RrC3038_p1, RrC764_p2, RrC4433_p1, RrC21563_p1, RrC924_p3, RrC347_p6, RrC4992_p2, RrC1037_p3, RrC1518_p5, RrC5783_p2, RrC2748_p1, RrC425_p8, RrC3695_p3, RrC744_p3, RrC11751_p1, RrC215_p2, RrC4782_p4, RrC20830_p1, RrC10831_p1, RrC18412_p1,
RrC788_p3, RrC646_p2, RrC10317_p3, RrC105_p3, RrC3598_p2, RrC109_p4, RrC8541_p1, RrC10571_p1, RrC25_p1, RrC3058_p2, RrC43693_p1, RrC1365_p5, RrC380_p5, RrC8804_p1, RrC4239_p3, RrC3910_p2, RrC11249_p1, RrC3307_p1, RrC87_p17, RrC2639_p4, RrC2013_p2, RrC2232_p2, RrC922_p3, RrC50751_p1, RrC5419_p3,
RrC1096_p3, RrC413_p3, RrC1754_p5, RrC15787_p1, RrC1183_p1, RrC1808_p2, RrC1297_p1, RrC8316_p1, RrC25_p2, RrC2006_p2, RrC1774_p5, RrC522_p8, RrC21538_p1, RrC232_p6, RrC5124_p3, RrC2564_p3, RrC4505_p3, RrC325_p3, RrC29862_p1, RrC2400_p2, RrC2254_p6, RrC5757_p1, RrC832_p7, RrC24157_p1, RrC3229_p5,
RrC9511_p2, RrC18009_p1, RrC4443_p2, RrC257_p3, RrC371_p5, RrC3964_p1, RrC8_p11, RrC7476_p2, RrC693_p4, RrC1037_p2, RrC1480_p1, RrC947_p3, RrC28617_p1, RrC3651_p4, RrC1983_p4, RrC1936_p2, RrC5225_p2, RrC46542_p1, RrC14962_p1, RrC5586_p1, RrC14405_p1, RrC5347_p1, RrC1780_p6, RrC617_p5, RrC4474_p3,
RrC2214_p4, RrC606_p1, RrC394_p11, RrC13526_p2, RrC4223_p3, RrC780_p5, RrC16552_p1, RrC5731_p1, RrC3073_p3, RrC11712_p1, RrC13358_p1, RrC39740_p1, RrC2078_p4, RrC28468_p1, RrC27266_p1, RrC6406_p2, RrC20871_p1, RrC26746_p1, RrC5386_p1, RrC2_p10, RrC21521_p1, RrC1884_p2, RrC471_p5, RrC1862_p3, RrC20169_p1,
RrC2768_p1, RrC195_p4, RrC30529_p1, RrC16525_p1, RrC1454_p6, RrC820_p1, RrC4002_p1, RrC36009_p1, RrC2342_p5, RrC156_p4, RrC3662_p3, RrC237_p3, RrC9412_p2, RrC13464_p1, RrC6520_p3, RrC1503_p2, RrC14683_p2, RrC1946_p6, RrC1151_p3, RrC9007_p2, RrC107_p2, RrC590_p6, RrC5238_p3, RrC803_p4, RrC2479_p3,
RrC743_p5, RrC2045_p2, RrC12247_p2, RrC888_p4, RrC7684_p1, RrC11745_p1, RrC297_p4, RrC27188_p1, RrC178_p5, RrC1295_p4, RrC457_p11, RrC2349_p1, RrC1060_p2, RrC19621_p2, RrC346_p3, RrC23827_p1, RrC18232_p2, RrC4946_p2, RrC3105_p3, RrC239_p5, RrC7790_p1, RrC26646_p1, RrC3195_p1, RrC1686_p5, RrC2814_p3,
RrC6041_p2, RrC5642_p1, RrC32026_p1, RrC1197_p2, RrC11844_p2, RrC10124_p2, RrC2896_p1, RrC14580_p2, RrC10562_p1, RrC477_p1, RrC13321_p1, RrC5830_p1, RrC15818_p1, RrC3944_p1, RrC3762_p3, RrC1663_p1, RrC606_p2, RrC16203_p2, RrC2143_p1, RrC33254_p1, RrC1853_p7, RrC2346_p3, RrC403_p8, RrC21113_p1, RrC2936_p2,
RrC5578_p1, RrC2766_p3, RrC22035_p1, RrC20_p10, RrC29708_p1, RrC18458_p1, RrC16917_p1
